Sec pathway in Photorhabdus laumondii sub laumondii TTO1

Genome GCF_000196155.1 (Gammaproteobacteria); 8 of 9 orthologous groups present.

- SecA, Preprotein translocase subunit SecA (COG0653): PLU_RS18055 (WP_011147808.1, 903 aa)
- SecB, Preprotein translocase subunit SecB (COG1952): PLU_RS23995 (WP_011148898.1, 158 aa)
- SecE, Preprotein translocase subunit SecE (COG0690): PLU_RS02110 (WP_011144819.1, 127 aa)
- SecG, Protein translocase subunit SecG (COG1314): PLU_RS22380 (WP_011148608.1, 112 aa)
- SecY, Preprotein translocase subunit SecY (COG0201): PLU_RS23305 (WP_011148775.1, 443 aa)
- Srp, Signal recognition particle GTPase Srp/Ffh (COG0541): PLU_RS06225 (WP_011145580.1, 453 aa)
- FtsY, Signal recognition particle GTPase FtsY (COG0552): PLU_RS20310 (WP_011148225.1, 424 aa)
- YidC, Membrane protein insertase Oxa1/YidC/SpoIIIJ (COG0706): PLU_RS24320 (WP_011148959.1, 546 aa)
Not found in this genome: Oxa1 (COG1422)
